Pathway: Alanine, aspartate and glutamate metabolism - Methanohalophilus halophilus
KEGG pathway mhaz00250
Organism: Methanohalophilus halophilus (Prokaryotes > Archaea > Methanobacteriota > Methanohalophilus)
Derived from the reference map by orthology, which does not show that the pathway is active here.
Class: Metabolism > Amino acid metabolism

Reactions:
* L-Glutamate <=> Ammonia + 2-Oxoglutarate. L-Glutamate + NADP+ + H2O <=> 2-Oxoglutarate + Ammonia + NADPH + H+ (R00248, EC 1.4.1.13). Catalysed by glutamate synthase (NADPH) small chain: BHR79_05565.
* L-Glutamine + 2-Oxoglutarate => L-Glutamate. 2 L-Glutamate + NADP+ <=> L-Glutamine + 2-Oxoglutarate + NADPH + H+ (R00114, EC 1.4.1.13). Catalysed by glutamate synthase (NADPH) small chain: BHR79_05565.
* L-Glutamate => L-Glutamine. ATP + L-Glutamate + Ammonia <=> ADP + Orthophosphate + L-Glutamine (R00253, EC 6.3.1.2). Catalysed by glutamine synthetase: BHR79_02430, BHR79_04730.
* L-Glutamine => Ammonia + L-Glutamate. L-Glutamine + H2O <=> L-Glutamate + Ammonia (R00256, EC 3.5.1.2, 6.3.5.5). Catalysed by carbamoyl-phosphate synthase large subunit: BHR79_08770; carbamoyl-phosphate synthase small subunit: BHR79_08775; phosphoribosylformylglycinamidine synthase subunit PurQ / glutaminase: BHR79_07030.
* L-Glutamine => Carbamoyl phosphate. 2 ATP + L-Glutamine + HCO3- + H2O <=> 2 ADP + Orthophosphate + L-Glutamate + Carbamoyl phosphate (R00575, EC 6.3.5.5). Catalysed by carbamoyl-phosphate synthase large subunit: BHR79_08770; carbamoyl-phosphate synthase small subunit: BHR79_08775.
* L-Glutamine => D-Glucosamine 6-phosphate. L-Glutamine + D-Fructose 6-phosphate <=> L-Glutamate + D-Glucosamine 6-phosphate (R00768, EC 2.6.1.16). Catalysed by glutamine---fructose-6-phosphate transaminase (isomerizing): BHR79_03145.
* L-Glutamine => 5-Phosphoribosylamine. 5-Phosphoribosylamine + Diphosphate + L-Glutamate <=> L-Glutamine + 5-Phospho-alpha-D-ribose 1-diphosphate + H2O (R01072, EC 2.4.2.14). Catalysed by amidophosphoribosyltransferase: BHR79_01700.
* Pyruvate => L-Alanine. L-Alanine + NAD+ + H2O <=> Pyruvate + Ammonia + NADH + H+ (R00396, EC 1.4.1.1). Catalysed by alanine dehydrogenase: BHR79_05845.
* L-Aspartate <=> Oxaloacetate. L-Aspartate + 2-Oxoglutarate <=> Oxaloacetate + L-Glutamate (R00355, EC 2.6.1.1). Catalysed by aspartate aminotransferase: BHR79_07930, BHR79_04300.
* L-Aspartate => N6-(1,2-Dicarboxyethyl)-AMP. GTP + IMP + L-Aspartate <=> GDP + Orthophosphate + N6-(1,2-Dicarboxyethyl)-AMP (R01135, EC 6.3.4.4). Catalysed by adenylosuccinate synthase: BHR79_07465.
* N6-(1,2-Dicarboxyethyl)-AMP => Fumarate. N6-(1,2-Dicarboxyethyl)-AMP <=> Fumarate + AMP (R01083, EC 4.3.2.2). Catalysed by adenylosuccinate lyase: BHR79_00455.
* L-Aspartate => N-Carbamoyl-L-aspartate. Carbamoyl phosphate + L-Aspartate <=> Orthophosphate + N-Carbamoyl-L-aspartate (R01397, EC 2.1.3.2). Catalysed by aspartate carbamoyltransferase catalytic subunit: BHR79_07440; aspartate carbamoyltransferase regulatory subunit: BHR79_07445.
* L-Aspartate => N-(L-Arginino)succinate. ATP + L-Citrulline + L-Aspartate <=> AMP + Diphosphate + N-(L-Arginino)succinate (R01954, EC 6.3.4.5). Catalysed by argininosuccinate synthase: BHR79_08765.
* N-(L-Arginino)succinate => Fumarate. N-(L-Arginino)succinate <=> Fumarate + L-Arginine (R01086, EC 4.3.2.1). Catalysed by argininosuccinate lyase: BHR79_06690.
